A KEGG organism pathway
Organism: Mangrovimonas cancribranchiae (Prokaryotes > Bacteria > Bacteroidota > Mangrovimonas)
The steps and any description are KEGG's general ones. This genome's genes are matched to them by orthology.
Only part of this genome's gene assignments is listed here.

[Reactions]
  alpha-D-Ribose 1,2-cyclic phosphate 5-phosphate => D-Ribose 1,5-bisphosphate. alpha-D-Ribose 1,2-cyclic phosphate 5-phosphate + H2O <=> D-Ribose 1,5-bisphosphate (R10205, EC 3.1.4.55). Catalysed by phosphoribosyl 1,2-cyclic phosphate phosphodiesterase: R3L15_05595.

The pathway described above: Phosphonate and phosphinate metabolism - Mangrovimonas cancribranchiae
KEGG pathway mcaa00440
Class: Metabolism > Metabolism of other amino acids
